DTDP-L-rhamnose biosynthesis in Microbacterium oleivorans

Class: Carbohydrate biosynthesis. Proteins placed by automatic annotation (unreviewed entries).

Other members. Genes: BW34_00897 (A0A031FWS3)
